A KEGG organism pathway
Organism: Vulpes lagopus (Arctic fox) (Eukaryotes > Animals > Mammals > Carnivora)
The steps and any description are KEGG's general ones. This genome's genes are matched to them by orthology.

Interactions and regulation (reference wiring, genes placed by orthology)
- TNF activates TNFRSF1A.
- TNFRSF1A activates TRADD.
- TNFRSF1A dissociates from BAG4.
- TRAF2/TRAF5 activates MAP3K7, MAP3K14 and BIRC2/121500437 [BIRC2_3].
- BIRC2/121500437 [BIRC2_3] ubiquitinates RIPK1.
- RIPK1 activates IKBKG.
- MAP3K7 phosphorylates MAP2K4/MAP2K7, MAP2K3/MAP2K6 and IKBKB.
- MAP2K3/MAP2K6 phosphorylates MAPK14 group (MAPK14, MAPK13, MAPK11, MAPK12).
- MAPK14 group activates CEBPB.
- MAPK14 group acts indirectly on RPS6KA5/RPS6KA4.
- RPS6KA5/RPS6KA4 activates CREB1 group (CREB1, CREB3L4, CREB3L2, CREB3, CREB3L3, CREB3L1, ATF2, ATF4, CREB5, ATF6B).
- MAP2K4/MAP2K7 phosphorylates MAPK8/MAPK10/MAPK9.
- MAPK8/MAPK10/MAPK9 acts indirectly on JUN/FOS.
- MAPK8/MAPK10/MAPK9 activates ITCH by phosphorylation.
- ITCH inhibits CFLAR.
- CFLAR inhibits CASP8/CASP10.
- CASP8/CASP10 activates CASP7 and CASP3.
- IKBKB phosphorylates NFKBIA.
- NFKBIA dissociates from RELA/NFKB1.
- RELA/NFKB1 induces expression of CFLAR.
- MAP3K14 phosphorylates CHUK.
- MAP3K5 activates MAP2K4/MAP2K7.
- MAP3K8 activates MAP2K4/MAP2K7.
- MAP3K8 phosphorylates MAP2K1.
- MAP2K1 phosphorylates MAPK1/MAPK3.
- MAPK1/MAPK3 acts indirectly on RPS6KA5/RPS6KA4.
- RIPK1 binds RIPK3.
- RIPK1 activates FADD by phosphorylation.
- FADD activates CASP8/CASP10.
- PGAM5 activates DNM1L by dephosphorylation.
- TNF/LTA activates TNFRSF1B.
- TNFRSF1B activates TRAF2 and DAB2IP.
- TNFRSF1B indirectly activates IRF1.
- TRAF2 activates PIK3CA group (PIK3CA, PIK3CB, PIK3CD, PIK3R2, PIK3R1, 121481416 [PIK3R1_2_3]), MAP3K14 and BIRC2/121500437 [BIRC2_3].
- MAP3K14 phosphorylates IKBKG/IKBKB/CHUK.
- IKBKG/IKBKB/CHUK phosphorylates NFKBIA.
- PIK3CA group acts indirectly on AKT2 group (AKT2, AKT3, AKT1, 121482375 [AKT]) (phosphorylation).
- BIRC2/121500437 [BIRC2_3] activates RIPK1.
- RIPK1 activates MAP2K3.
- MAP2K3 phosphorylates MAPK14 group.
- DAB2IP acts indirectly on MAPK8/MAPK10/MAPK9.
- MAPK8/MAPK10/MAPK9 phosphorylates JUN.
- IRF1 induces expression of IFNB1.

Genes
- PIK3CA (121477352): phosphatidylinositol 4,5-bisphosphate 3-kinase catalytic subunit alpha isoform [K00922; EC 2.7.1.153]
- PIK3CB (121478805): phosphatidylinositol 4,5-bisphosphate 3-kinase catalytic subunit beta isoform [K00922; EC 2.7.1.153]
- PIK3CD (121499678): phosphatidylinositol 4,5-bisphosphate 3-kinase catalytic subunit delta isoform isoform X1 [K00922; EC 2.7.1.153]
- MMP3 (121500272): stromelysin-1 [K01394; EC 3.4.24.17]
- MMP9 (121478135): matrix metalloproteinase-9 [K01403; EC 3.4.24.35]
- CASP3 (121489913): caspase-3 isoform X1 [K02187; EC 3.4.22.56]
- FADD (121471748): FAS-associated death domain protein [K02373]
- NFKB1 (121492781): nuclear factor NF-kappa-B p105 subunit isoform X1 [K02580]
- 121481416: phosphoinositide-3-kinase regulatory subunit alpha/beta/delta [K02649]
- PIK3R2 (121494738): phosphatidylinositol 3-kinase regulatory subunit beta [K02649]
- PIK3R1 (121496480): phosphatidylinositol 3-kinase regulatory subunit alpha isoform X1 [K02649]
- RIPK1 (121500447): receptor-interacting serine/threonine-protein kinase 1 [K02861; EC 2.7.11.1]
- TNF (121500453): tumor necrosis factor [K03156]
- TNFRSF1A (121480007): tumor necrosis factor receptor superfamily member 1A isoform X1 [K03158]
- TRADD (121499974): tumor necrosis factor receptor type 1-associated DEATH domain protein isoform X1 [K03171]
- TRAF1 (121495157): TNF receptor-associated factor 1 [K03172]
- TRAF2 (121473786): TNF receptor-associated factor 2 isoform X1 [K03173; EC 2.3.2.27]
- TRAF3 (121493392): TNF receptor-associated factor 3 isoform X1 [K03174]
- MAP2K1 (121484067): dual specificity mitogen-activated protein kinase kinase 1 isoform X1 [K04368; EC 2.7.12.2]
- MAPK1 (121475510): mitogen-activated protein kinase 1 [K04371; EC 2.7.11.24]
- MAPK3 (121486545): mitogen-activated protein kinase 3 [K04371; EC 2.7.11.24]
- ATF4 (121492052): cyclic AMP-dependent transcription factor ATF-4 [K04374]
- FOS (121493811): proto-oncogene c-Fos [K04379]
- 121475736: tumor necrosis factor receptor superfamily member 6-like [K04390]
- CASP7 (121485514): caspase-7 [K04397; EC 3.4.22.60]
- CASP8 (121480703): caspase-8 [K04398; EC 3.4.22.61]
- CASP10 (121480767): caspase-10 [K04400; EC 3.4.22.63]
- TAB1 (121490803): TAK1-binding protein 1 [K04403]
- TAB2 (121482257): TAK1-binding protein 2 [K04404]
- MAP3K8 (121498006): mitogen-activated protein kinase kinase kinase 8 isoform X1 [K04415; EC 2.7.11.25]
- MAP3K5 (121481859): mitogen-activated protein kinase kinase kinase 5 [K04426; EC 2.7.11.25]
- MAP3K7 (121496257): mitogen-activated protein kinase kinase kinase 7 isoform X1 [K04427; EC 2.7.11.25]
- MAP2K4 (121499547): dual specificity mitogen-activated protein kinase kinase 4 [K04430; EC 2.7.12.2]
- MAP2K7 (121495379): dual specificity mitogen-activated protein kinase kinase 7 isoform X1 [K04431; EC 2.7.12.2]
- MAP2K3 (121499935): dual specificity mitogen-activated protein kinase kinase 3 [K04432; EC 2.7.12.2]
- MAP2K6 (121473314): dual specificity mitogen-activated protein kinase kinase 6 isoform X1 [K04433; EC 2.7.12.2]
- MAPK8 (121482830): mitogen-activated protein kinase 8 isoform X1 [K04440; EC 2.7.11.24]
- MAPK10 (121493739): mitogen-activated protein kinase 10 isoform X1 [K04440; EC 2.7.11.24]
- MAPK9 (121494640): mitogen-activated protein kinase 9 isoform X1 [K04440; EC 2.7.11.24]
- MAPK14 (121482054): mitogen-activated protein kinase 14 isoform X1 [K04441; EC 2.7.11.24]
- MAPK13 (121485950): mitogen-activated protein kinase 13 isoform X1 [K04441; EC 2.7.11.24]
- MAPK11 (121491672): mitogen-activated protein kinase 11 isoform X1 [K04441; EC 2.7.11.24]
- MAPK12 (121491673): mitogen-activated protein kinase 12 isoform X1 [K04441; EC 2.7.11.24]
- RPS6KA5 (121493358): ribosomal protein S6 kinase alpha-5 isoform X1 [K04445; EC 2.7.11.1]
- JUN (121500205): transcription factor AP-1 [K04448]
- ATF2 (121501564): cyclic AMP-dependent transcription factor ATF-2 isoform X1 [K04450]
- AKT2 (121482033): RAC-beta serine/threonine-protein kinase [K04456; EC 2.7.11.1]
- 121482375: LOW QUALITY PROTEIN: RAC-gamma serine/threonine-protein kinase-like [K04456; EC 2.7.11.1]
- AKT3 (121488903): RAC-gamma serine/threonine-protein kinase isoform X1 [K04456; EC 2.7.11.1]
- AKT1 (121493415): RAC-alpha serine/threonine-protein kinase [K04456; EC 2.7.11.1]
- MAP3K14 (121473037): mitogen-activated protein kinase kinase kinase 14 [K04466; EC 2.7.11.25]
- CHUK (121484113): inhibitor of nuclear factor kappa-B kinase subunit alpha isoform X1 [K04467; EC 2.7.11.10]
- IL1B (121490494): interleukin-1 beta [K04519]
- SOCS3 (121474160): suppressor of cytokine signaling 3 [K04696]
- CFLAR (121480765): CASP8 and FADD-like apoptosis regulator [K04724]
- XIAP (121482906): E3 ubiquitin-protein ligase XIAP isoform X1 [K04725; EC 2.3.2.27]
- NFKBIA (121493914): NF-kappa-B inhibitor alpha [K04734]
- RELA (121471268): transcription factor p65 isoform X1 [K04735]
- TNFRSF1B (121497550): tumor necrosis factor receptor superfamily member 1B [K05141]
- IL18R1 (121490532): interleukin-18 receptor 1 isoform X1 [K05173]
- IL6 (121474963): interleukin-6 [K05405]
- IFNB1 (121494639): interferon beta [K05415]
- LIF (121475249): leukemia inhibitory factor isoform X1 [K05419]
- CSF2 (121494340): granulocyte-macrophage colony-stimulating factor [K05427]
- VEGFD (121483299): vascular endothelial growth factor D [K05449]
- VEGFC (121489397): vascular endothelial growth factor C [K05449]
- CSF1 (121487528): macrophage colony-stimulating factor 1 isoform X1 [K05453]
- LTA (121484710): lymphotoxin-alpha [K05468]
- 121473468: permeability factor 2-like [K05505]
- CX3CL1 (121498104): C-X3-C motif chemokine 1 [K05508]
- ITCH (121477743): E3 ubiquitin-protein ligase Itchy homolog isoform X1 [K05632; EC 2.3.2.26]
- CREB1 (121480493): cyclic AMP-responsive element-binding protein 1 isoform X1 [K05870]
- JAG1 (121478025): protein jagged-1 isoform X1 [K06052]
- ADAM17 (121491142): disintegrin and metalloproteinase domain-containing protein 17 isoform X1 [K06059; EC 3.4.24.86]
- ICAM1 (121495669): intercellular adhesion molecule 1 [K06490]
- SELE (121495440): E-selectin [K06494]
- VCAM1 (121486909): vascular cell adhesion protein 1 isoform X1 [K06527]
- IKBKB (121489510): inhibitor of nuclear factor kappa-B kinase subunit beta isoform X1 [K07209; EC 2.7.11.10]
- IKBKG (121482779): NF-kappa-B essential modulator isoform X1 [K07210]
- MMP14 (121493160): matrix metalloproteinase-14 [K07763; EC 3.4.24.80]
- CYLD (121497094): ubiquitin carboxyl-terminal hydrolase CYLD isoform X1 [K08601; EC 3.4.19.12]
- RIPK3 (121493260): receptor-interacting serine/threonine-protein kinase 3 isoform X1 [K08847; EC 2.7.11.1]
- JUNB (121496260): transcription factor jun-B [K09028]
- CREB5 (121474745): cyclic AMP-responsive element-binding protein 5 isoform X1 [K09047]
- CREB3L4 (121484743): cyclic AMP-responsive element-binding protein 3-like protein 4 isoform X1 [K09048]
- CREB3L2 (121489094): cyclic AMP-responsive element-binding protein 3-like protein 2 [K09048]
- CREB3 (121494424): cyclic AMP-responsive element-binding protein 3 isoform X1 [K09048]
- CREB3L3 (121494648): cyclic AMP-responsive element-binding protein 3-like protein 3 [K09048]
- CREB3L1 (121501517): cyclic AMP-responsive element-binding protein 3-like protein 1 [K09048]
- ATF6B (121500790): cyclic AMP-dependent transcription factor ATF-6 beta isoform X1 [K09049]
- BCL3 (121485520): B-cell CLL/lymphoma 3 protein [K09258]
- IRF1 (121494386): interferon regulatory factor 1 [K09444]
- BAG4 (121489523): BCL2-associated athanogene 4 [K09558]
- TRAF5 (121492435): TNF receptor-associated factor 5 [K09849]
- CEBPB (121478291): CCAAT/enhancer binding protein (C/EBP), beta [K10048]
- NOD2 (121498130): nucleotide-binding oligomerization domain-containing protein 2 [K10165]
- TNFAIP3 (121485796): tumor necrosis factor alpha-induced protein 3 isoform X1 [K11859; EC 3.4.19.12]
- PTGS2 (121497643): prostaglandin G/H synthase 2 [K11987; EC 1.14.99.1]
- CCL5 (121472749): C-C motif chemokine 5 [K12499]
- CXCL10 (121492480): C-X-C motif chemokine 10 [K12671]
- TAB3 (121483077): TAK1-binding protein 3 [K12793]
- 121473501: C-C motif chemokine 2 [K14624]
- CCL20 (121496495): C-C motif chemokine 20 [K14625]
- PGAM5 (121475820): serine/threonine-protein phosphatase PGAM5, mitochondrial isoform X1 [K15637; EC 3.1.3.16]
- BIRC2 (121500037): baculoviral IAP repeat-containing protein 2 [K16060]
- 121500437: baculoviral IAP repeat-containing protein 3 [K16060]
- EDN1 (121499356): endothelin-1 [K16366]
- RPS6KA4 (121472193): ribosomal protein S6 kinase alpha-4 isoform X1 [K16510; EC 2.7.11.1]
- DNM1L (121479926): dynamin-1-like protein isoform X1 [K17065; EC 3.6.5.5]
- DAB2IP (121473031): disabled homolog 2-interacting protein [K19901]
- FRMD8 (121471818): FERM domain-containing protein 8 [K23972]

This pathway is TNF signaling pathway - Vulpes lagopus (Arctic fox).
KEGG pathway vlg04668
Class: Environmental Information Processing > Signal transduction
